A KEGG organism pathway
Organism: Candidatus Pelagibacter ubique (Prokaryotes > Bacteria > Alphaproteobacteria > Pelagibacter)
Genes are placed on KEGG's reference pathway by orthology. The organism may not use every step.
Only part of this genome's gene assignments is listed here.

[Reactions]
- L-Tyrosine <=> 3-(4-Hydroxyphenyl)pyruvate. L-Tyrosine + 2-Oxoglutarate <=> 3-(4-Hydroxyphenyl)pyruvate + L-Glutamate (R00734, EC 2.6.1.1, 2.6.1.9). Catalysed by aspartate aminotransferase: aatA (SAR11_0080); histidinol-phosphate aminotransferase: hisC (SAR11_0216).
- Prephenate => 3-(4-Hydroxyphenyl)pyruvate. Prephenate + NAD+ <=> 3-(4-Hydroxyphenyl)pyruvate + CO2 + NADH + H+ (R01728, EC 1.3.1.12). Catalysed by cyclohexadieny/prephenate dehydrogenase: tyrA (SAR11_0215).

Name of this pathway: Novobiocin biosynthesis - Candidatus Pelagibacter ubique
KEGG pathway pub00401
Class: Metabolism > Biosynthesis of other secondary metabolites
